Organism: Vaccinium macrocarpon
Source: MapMan bin assignment (PLAZA 5.0)

Genes assigned to this bin (1):
- vmacro15068

MapMan bin: Protein homeostasis > protein quality control > smallHsp holdase chaperone activities > class-C-III protein
Identifier: 19.1.8.3
Parent bin: Protein homeostasis > protein quality control > smallHsp holdase chaperone activities
